Organism: Pollutimonas subterranea. Proteins placed by automatic annotation (unreviewed entries).

Sub-pathway: pyridoxine 5'-phosphate from D-erythrose 4-phosphate
Step 3 of 5: phosphoserine transaminase (EC 2.6.1.52). Genes: serC (CR159_14595, A0A2N4U2K1)
  4-(phosphooxy)-L-threonine + 2-oxoglutarate = (R)-3-hydroxy-2-oxo-4-phosphooxybutanoate + L-glutamate [RHEA:16573]
  O-phospho-L-serine + 2-oxoglutarate = 3-phosphooxypyruvate + L-glutamate [RHEA:14329]
Step 5 of 5: pyridoxine 5'-phosphate synthase (EC 2.6.99.2). Genes: pdxJ (CR159_05290, A0A2N4U7L3)
  3-amino-2-oxopropyl phosphate + 1-deoxy-D-xylulose 5-phosphate = pyridoxine 5'-phosphate + phosphate + 2 H2O + H(+) [RHEA:15265]

Pathway: pyridoxine 5'-phosphate biosynthesis (cofactor biosynthesis) in Pollutimonas subterranea.
